Anaplerotic Reactions in Marinospirillum minutulum DSM 6287
Subsystem of EMBL GEMs Marinospirillum minutulum DSM 6287, a genome-scale metabolic model of Marinospirillum minutulum DSM 6287. It holds 7 reactions and 8 genes.
The model file names no subsystems; reactions are grouped by the subsystem or pathway that their identifiers have in BiGG, VMH, KEGG or MetaCyc, so a group may be only a fragment of its pathway.

- Isocitrate → Glyoxylate + Succinate in the cytosol. Isocitrate lyase (EC 4.1.3.1), encoded by WP_027849515.1.
- Acetyl-CoA + Glyoxylate + H2O → Coenzyme A + H+ + L-Malate in the cytosol. Malate synthase (EC 2.3.3.9), encoded by WP_027848988.1.
- L-Malate + Nicotinamide adenine dinucleotide → CO2 + Nicotinamide adenine dinucleotide - reduced + Pyruvate in the cytosol. Malic enzyme (NAD) (EC 1.1.1.39), encoded by WP_027847964.1.
- H2O + Diphosphate → H+ + 2 Phosphate in the cytosol. Inorganic diphosphatase (EC 3.6.1.1), encoded by WP_027847975.1 or WP_027849431.1 or WP_036218366.1.
- H2O + Inorganic triphosphate → H+ + Phosphate + Diphosphate in the cytosol. Inorganic triphosphatase (EC 3.6.1.25), encoded by WP_027847975.1.
- CO2 + H2O + Phosphoenolpyruvate → H+ + Oxaloacetate + Phosphate in the cytosol. Phosphoenolpyruvate carboxylase (EC 4.1.1.31), encoded by WP_027849450.1.
- ATP + Oxaloacetate → ADP + CO2 + Phosphoenolpyruvate in the cytosol. Phosphoenolpyruvate carboxykinase (EC 4.1.1.49), encoded by WP_027848106.1.